Valine, leucine and isoleucine biosynthesis in Caldisphaera lagunensis DSM 15908
Subsystem of KBase model GCF_000317795.1, a genome-scale metabolic model of Caldisphaera lagunensis DSM 15908. It holds 5 reactions and 3 genes.
The model file names no subsystems; reactions are grouped by the subsystem or pathway that their identifiers have in BiGG, VMH, KEGG or MetaCyc, so a group may be only a fragment of its pathway.

1. acetyl-CoA:3-methyl-2-oxobutanoate C-acetyltransferase (thioester-hydrolysing, carboxymethyl-forming), EC 2.3.3.13, 4.1.3.12
   H2O + Acetyl-CoA + 3-Methyl-2-oxobutanoate -> CoA + H+ + 2-Isopropylmalate  (cytosol)
   Genes: CALAG_RS00825

2. (S)-2-Aceto-2-hydroxybutanoate:NADP+ oxidoreductase (isomerizing), EC 1.1.1.86, 5.4.99.3
   2-Aceto-2-hydroxybutanoate <-> (R)-3-Hydroxy-3-methyl-2-oxopentanoate  (cytosol)
   Genes: ilvC [CALAG_RS00740]

3. (R)-2,3-Dihydroxy-3-methylpentanoate:NADP+ oxidoreductase (isomerizing), EC 1.1.1.86
   NADP + 2,3-Dihydroxy-3-methylvalerate <-> NADPH + H+ + (R)-3-Hydroxy-3-methyl-2-oxopentanoate  (cytosol)
   Genes: ilvC [CALAG_RS00740]

4. (R)-2,3-Dihydroxy-3-methylpentanoate hydro-lyase, EC 4.2.1.9
   2,3-Dihydroxy-3-methylvalerate -> H2O + 3MOP  (cytosol)
   Genes: ilvD [CALAG_RS00720]

5. (R)-2,3-Dihydroxy-3-methylbutanoate:NADP+ oxidoreductase (isomerizing), EC 1.1.1.86
   NADP + 2,3-Dihydroxy-isovalerate <-> NADPH + H+ + 2-Oxo-3-hydroxyisovalerate  (cytosol)
   Genes: ilvC [CALAG_RS00740]